L-alanine degradation via transaminase pathway in Nothocercus julius

Class: Amino-acid degradation. Proteins placed by automatic annotation (unreviewed entries).

Sub-pathway: pyruvate from L-alanine
Step 1 of 1: alanine transaminase (EC 2.6.1.2). Genes: Gpt2 (NOTJUL_R00202, A0A7K7VYH5)
  L-alanine + 2-oxoglutarate = pyruvate + L-glutamate [RHEA:19453]
